Lipid metabolism > fatty acid metabolism > mitochondrial fatty acid synthase (mtFAS) system > malonyl-CoA:ACP transacylase (MCAT)
Beta vulgaris subsp. vulgaris, MapMan bin assignment (MapMan store resource 534)

Identifier: 5.1.5.4
Parent bin: Lipid metabolism > fatty acid metabolism > mitochondrial fatty acid synthase (mtFAS) system

Genes assigned to this bin (1):
- bv7_175090_shrq
